EMBL GEMs Sphingobium herbicidovorans MH: Glycine and Serine Metabolism
Organism: Sphingobium herbicidovorans MH
7 reactions and 6 genes.
The model file names no subsystems; reactions are grouped by the subsystem or pathway that their identifiers have in BiGG, VMH, KEGG or MetaCyc, so a group may be only a fragment of its pathway.

1. Glycerate kinase, EC 2.7.1.31
   ATP + (R)-Glycerate => D-Glycerate 2-phosphate + ADP + H+  (cytosol)
   Genes: WP_081570275.1

2. Phosphoglycerate dehydrogenase, EC 1.1.1.95
   3-Phospho-D-glycerate + NAD+ => 3-Phosphohydroxypyruvate + H+ + NADH  (cytosol)
   Genes: WP_037462906.1

3. Phosphoserine transaminase, EC 2.6.1.52
   3-Phosphohydroxypyruvate + L-Glutamate => 2-Oxoglutarate + O-Phospho-L-serine  (cytosol)
   Genes: WP_037462908.1

4. Phosphoserine phosphatase (L-serine), EC 3.1.3.3
   H2O + O-Phospho-L-serine => Phosphate + L-Serine  (cytosol)
   Genes: WP_037463067.1

5. Glycine hydroxymethyltransferase, reversible, EC 2.1.2.1
   L-Serine + 5,6,7,8-Tetrahydrofolate <=> Glycine + H2O + 5,10-Methylenetetrahydrofolate  (cytosol)
   Genes: WP_037463028.1

6. Glycine C-acetyltransferase, EC 2.3.1.37
   Acetyl-CoA + Glycine <=> L-2-Amino-3-oxobutanoate + CoA  (cytosol)

7. L-serine deaminase, EC 4.3.1.19
   L-Serine => Ammonium + Pyruvate  (cytosol)
   Genes: WP_037466244.1

Genes: WP_037463028.1, WP_081570275.1, WP_037462906.1, WP_037462908.1, WP_037463067.1, WP_037466244.1